1-deoxy-D-xylulose 5-phosphate biosynthesis in Caproiciproducens galactitolivorans

Class: Metabolic intermediate biosynthesis. Proteins placed by automatic annotation (unreviewed entries).

Sub-pathway: 1-deoxy-D-xylulose 5-phosphate from D-glyceraldehyde 3-phosphate and pyruvate
Step 1 of 1: 1-deoxy-D-xylulose-5-phosphate synthase (EC 2.2.1.7). Genes: dxs_1 (CAGA_14070, A0A4Z0YFJ6)
  D-glyceraldehyde 3-phosphate + pyruvate + H(+) = 1-deoxy-D-xylulose 5-phosphate + CO2 [RHEA:12605]
